Organism: Kitasatospora viridis. Proteins placed by automatic annotation (unreviewed entries).

Member: apolipoprotein N-acyltransferase (EC 2.3.1.269). Genes: lnt (FHX73_1599, A0A561SFA4), lnt (FHX73_115140, A0A561UPE9)
  N-terminal S-1,2-diacyl-sn-glyceryl-L-cysteinyl-[lipoprotein] + a glycerophospholipid = N-acyl-S-1,2-diacyl-sn-glyceryl-L-cysteinyl-[lipoprotein] + a 2-acyl-sn-glycero-3-phospholipid + H(+) [RHEA:48228]

Pathway: lipoprotein biosynthesis (N-acyl transfer) (protein modification) in Kitasatospora viridis.
